EMBL GEMs Paenirhodobacter enshiensis DW2 9: TCA cycle
Organism: Paenirhodobacter enshiensis DW2 9
3 reactions and 2 genes.
The model file names no subsystems; reactions are grouped by the subsystem or pathway that their identifiers have in BiGG, VMH, KEGG or MetaCyc, so a group may be only a fragment of its pathway.

- ATP + Bicarbonate + Pyruvate -> ADP + H+ + Oxaloacetate + Phosphate in the cytosol. Pyruvate carboxylase (EC 6.4.1.1), encoded by WP_036633944.1.
- NAD+ + Dihydrolipoamide -> H+ + NADH + Lipoamide in the cytosol. Pyruvate dehydrogenase (dihydrolipoamide dehydrogenase) reversible (EC 1.8.1.4), encoded by WP_036634774.1.
- 2-Oxoglutarate + H+ + Lipoamide <-> CO2 + S Succinyldihydrolipoamide in the cytosol. Oxoglutarate dehydrogenase (lipoamide) (EC 1.2.4.2), no gene assigned.